L-threonine biosynthesis in Desulfomarina profundi

Class: Amino-acid biosynthesis. Proteins placed by automatic annotation (unreviewed entries).

Sub-pathway: L-threonine from L-aspartate
Step 2 of 5: aspartate-semialdehyde dehydrogenase (EC 1.2.1.11). Genes: asd (DGMP_17480, A0A8D5JPA0)
  L-aspartate 4-semialdehyde + phosphate + NADP(+) = 4-phospho-L-aspartate + NADPH + H(+) [RHEA:24284]
Step 3 of 5: homoserine dehydrogenase (EC 1.1.1.3). Genes: hom (DGMP_28280, A0A8D5JQ87)
  L-homoserine + NADP(+) = L-aspartate 4-semialdehyde + NADPH + H(+) [RHEA:15761]
